AGORA2 Mucispirillum schaedleri ASF457: Vitamin B6 metabolism
Organism: Mucispirillum schaedleri ASF457
5 reactions and 4 genes.
Reactions are grouped by the subsystem they have in other AGORA2 strains.

- H2O + O-Phospho-4-hydroxy-L-threonine => 4-Hydroxy-L-threonine + phosphate in the cytoplasm. 4-Hydroxy-L-threonine synthase (EC 4.2.3.1), encoded by N508_RS03840. MetaNetX MNXR239.
- D-Erythrose 4-phosphate + H2O + NAD+ <=> 4-Phospho-D-erythronate + 2 H+ + NADH in the cytoplasm. Erythrose 4-phosphate dehydrogenase (EC 1.2.1.72), encoded by N508_RS00820. MetaNetX MNXR1822.
- 3-Amino-2-oxopropyl phosphate + 1-deoxy-D-xylulose 5-phosphate => 2 H2O + H+ + Pyridoxine 5-phosphate + phosphate in the cytoplasm. pyridoxine 5-phosphate synthase (EC 2.6.99.2), encoded by N508_RS06950. MetaNetX MNXR8716.
- NAD+ + O-Phospho-4-hydroxy-L-threonine <=> 2-Amino-3-oxo-4-phosphonooxybutyrate + H+ + NADH in the cytoplasm. NAD-dependent threonine 4-phosphate dehydrogenase (EC 1.1.1.262), encoded by N508_RS07615. MetaNetX MNXR85368.
- Glyceraldehyde 3-phosphate + L-glutamine + D-ribulose 5-phosphate(2-) => L-glutamate + 3 H2O + H+ + phosphate + Pyridoxal 5-phosphate in the cytoplasm. Pyridoxine biosynthesis glutamine amidotransferase (EC 2.4.2.-), no gene assigned. MetaNetX MNXR79873.